Mismatch repair (MMR) directed by MSH2:MSH6 (MutSalpha)

Organism: Caenorhabditis elegans
Source: Reactome R-CEL-5358565; GO: mismatch repair (GO:0006298)

Inferred computationally, by protein orthology, from the curated human pathway; names of forms and residue numbers follow that pathway's proteins.

Parent pathway: MMR

References, PMID: 23391514, 9671718, 9294177

Steps, following the curated links (steps without a link are placed after those that make their inputs):

1. MLH1:PMS2 makes single strand incision near 1-2 base mismatch
Equation: MLH1:PMS2:MSH2:MSH6:ATP:PCNA:DNA containing 1-2 base mismatch -> MLH1:PMS2:MSH2:MSH6:ATP:PCNA:DNA containing 1-2 base mismatch and single strand incision
Takes place in: nucleoplasm
Enzyme or catalyst: MLH1:PMS2:MSH2:MSH6:ATP:PCNA:DNA containing 1-2 base mismatch, endonuclease activity (active unit: pms-2)
Where:
  MLH1:PMS2:MSH2:MSH6:ATP:PCNA:DNA containing 1-2 base mismatch = complex of PCNA homotrimer, DNA containing mismatch or 1-2 base IDL, MSH2:MSH6:ATP, MLH1:PMS2
  PCNA homotrimer = complex of 3 pcn-1
  MSH2:MSH6:ATP = complex of 2 ATP, msh-6, Ghost homologue of MSH2
  MLH1:PMS2 = complex of mlh-1, pms-2
  MLH1:PMS2:MSH2:MSH6:ATP:PCNA:DNA containing 1-2 base mismatch and single strand incision = complex of DNA containing 1-2 base mismatch and single-strand incision, PCNA homotrimer, MSH2:MSH6:ATP, MLH1:PMS2
References, PMID: 16873062, 16188885, 16143102, 22118461, 20713735
Leads to: step 2

2. EXO1 interacts with MSH2:MSH6 (MutSalpha) and MLH1:PMS2 (MutLalpha)
Equation: MLH1:PMS2:MSH2:MSH6:ATP:PCNA:DNA containing 1-2 base mismatch and single strand incision + exo-1 -> EXO1:MLH1:PMS2:MSH2:MSH6:ATP:PCNA:DNA containing 1-2 base mismatch and single strand incision
Takes place in: nucleoplasm
Where:
  EXO1:MLH1:PMS2:MSH2:MSH6:ATP:PCNA:DNA containing 1-2 base mismatch and single strand incision = complex of DNA containing 1-2 base mismatch and single-strand incision, PCNA homotrimer, MSH2:MSH6:ATP, MLH1:PMS2, exo-1
References, PMID: 14676842, 16188885, 16143102, 17426132, 20970388

3. Formation of MSH1:PMS2 Complex
Equation: mlh-1 + pms-2 -> MLH1:PMS2
Takes place in: nucleoplasm
References, PMID: 8128251

4. DNA ligase I ligates single stranded nick in double stranded DNA
Equation: ATP + DNA containing single strand nick (5' phosphate, 3' hydroxyl) -> Repaired double-stranded DNA + AMP + PPi
Takes place in: nucleoplasm
Enzyme or catalyst: LIG1 (lig-1), DNA ligase activity (EC 6.5.1)
References, PMID: 16855289, 16188885, 16464020, 16143102, 21561855, 3004351, 11698410

Participating genes (6): exo-1, lig-1, mlh-1, msh-6, pcn-1, pms-2